Cell wall organisation > pectin > homogalacturonan > modification and degradation
Lupinus albus, MapMan bin assignment (PLAZA 5.0)

Identifier: 21.3.1.2
Parent bin: Cell wall organisation > pectin > homogalacturonan
Child terms with annotated genes: Cell wall organisation > pectin > homogalacturonan > modification and degradation > pectin methylesterase (118)

Cell wall organisation > pectin > homogalacturonan > modification and degradation > pectin methylesterase (118):
Lalb_Chr05g0221321, Lalb_Chr12g0200371, Lalb_Chr04g0247931, Lalb_Chr20g0120801, Lalb_Chr00c34g0408431, Lalb_Chr13g0299161, Lalb_Chr02g0146471, Lalb_Chr07g0190031, Lalb_Chr15g0081701, Lalb_Chr04g0255191, Lalb_Chr07g0190071, Lalb_Chr00c34g0408461, Lalb_Chr21g0310251, Lalb_Chr18g0045191, Lalb_Chr18g0047671, Lalb_Chr11g0073841, Lalb_Chr13g0298171, Lalb_Chr18g0046471, Lalb_Chr18g0045891, Lalb_Chr15g0086071, Lalb_Chr10g0095571, Lalb_Chr06g0166531, Lalb_Chr15g0078041, Lalb_Chr10g0099491, Lalb_Chr04g0260291,
Lalb_Chr04g0253951, Lalb_Chr04g0260581, Lalb_Chr20g0112361, Lalb_Chr13g0299141, Lalb_Chr12g0203201, Lalb_Chr05g0223291, Lalb_Chr02g0147751, Lalb_Chr11g0066841, Lalb_Chr04g0261231, Lalb_Chr09g0330121, Lalb_Chr18g0046461, Lalb_Chr15g0077481, Lalb_Chr15g0078441, Lalb_Chr03g0032701, Lalb_Chr13g0299151, Lalb_Chr19g0132431, Lalb_Chr21g0310531, Lalb_Chr04g0255181, Lalb_Chr17g0343221, Lalb_Chr07g0184481, Lalb_Chr17g0343211, Lalb_Chr05g0221311, Lalb_Chr15g0081681, Lalb_Chr00c34g0408591, Lalb_Chr04g0255201,
Lalb_Chr11g0073831, Lalb_Chr06g0167121, Lalb_Chr21g0310491, Lalb_Chr08g0232911, Lalb_Chr15g0089161, Lalb_Chr04g0255211, Lalb_Chr02g0147081, Lalb_Chr03g0032431, Lalb_Chr08g0232891, Lalb_Chr15g0081711, Lalb_Chr18g0058651, Lalb_Chr08g0232921, Lalb_Chr02g0155871, Lalb_Chr03g0032441, Lalb_Chr14g0365491, Lalb_Chr04g0253941, Lalb_Chr22g0357901, Lalb_Chr15g0078451, Lalb_Chr07g0190051, Lalb_Chr03g0032751, Lalb_Chr04g0255231, Lalb_Chr18g0046631, Lalb_Chr07g0190091, Lalb_Chr12g0203211, Lalb_Chr07g0181471,
Lalb_Chr17g0348891, Lalb_Chr09g0331021, Lalb_Chr02g0150341, Lalb_Chr07g0182311, Lalb_Chr22g0352571, Lalb_Chr02g0147071, Lalb_Chr09g0331581, Lalb_Chr20g0117391, Lalb_Chr08g0238461, Lalb_Chr09g0319651, Lalb_Chr02g0155981, Lalb_Chr18g0045901, Lalb_Chr06g0167111, Lalb_Chr11g0073911, Lalb_Chr15g0079591, Lalb_Chr21g0309681, Lalb_Chr11g0073931, Lalb_Chr00c34g0408571, Lalb_Chr06g0175221, Lalb_Chr18g0046911, Lalb_Chr07g0190081, Lalb_Chr11g0073921, Lalb_Chr02g0146461, Lalb_Chr05g0211681, Lalb_Chr03g0032681,
Lalb_Chr04g0248171, Lalb_Chr11g0073861, Lalb_Chr22g0352561, Lalb_Chr04g0255221, Lalb_Chr21g0310501, Lalb_Chr02g0146481, Lalb_Chr21g0310241, Lalb_Chr21g0310521, Lalb_Chr15g0078011, Lalb_Chr01g0007571, Lalb_Chr11g0073891, Lalb_Chr18g0046921, Lalb_Chr05g0221341, Lalb_Chr17g0337191, Lalb_Chr18g0054401, Lalb_Chr10g0093341, Lalb_Chr21g0309821, Lalb_Chr04g0260181
